Plant polysaccharide degradation in Bacillus amyloliquefaciens subsp amyloliquefaciens DC 12
Subsystem of AGORA2 Bacillus amyloliquefaciens subsp amyloliquefaciens DC 12, a genome-scale metabolic model of Bacillus amyloliquefaciens subsp amyloliquefaciens DC 12, version 2.01. It holds 5 reactions and 4 genes.

reaction | equation | compartment | EC | gene rule | PMID
ARABASE3e: arabinotriose arabinosidase | Arabinotriose + 2 Water → 3 L-arabinose | extracellular space | 3.2.1.55 | g.207940.CDS.2322 or g.207940.CDS.1970 | -
GALS3: a-galactosidase (melibiose) | Water + Melibiose → D-Galactose + D-glucose | cytosol | 3.2.1.22 | g.207940.CDS.2456 | -
STYSGH: a-galactosidase (stachyose) | Water + Stachyose ⇌ D-Galactose + Raffinose | cytosol | 3.2.1.22 | g.207940.CDS.2456 | -
RAFGH: Raffinose galactohydrolase | Water + Raffinose → D-Galactose + Sucrose | cytosol | 3.2.1.22 | g.207940.CDS.2456 | -
SUCR: sucrose hydrolyzing enzyme | Water + Sucrose → D-Fructose + D-glucose | cytosol | 3.2.1.26 | g.207940.CDS.3866 | -

Genes: g.207940.CDS.2322, g.207940.CDS.1970, g.207940.CDS.2456, g.207940.CDS.3866